Pathway: Sulfoquinovose metabolism - Pseudorhizobium banfieldiae
KEGG pathway rht00566
Organism: Pseudorhizobium banfieldiae (Prokaryotes > Bacteria > Alphaproteobacteria > Pseudorhizobium)
Derived from the reference map by orthology, which does not show that the pathway is active here.

## Sulfoquinovose degradation, sulfoglycolytic Embden-Meyerhof pathway, beta-sulfoquinovose => (S)-DHPS (module M01049, partly present)
1) 6-Sulfo-beta-D-quinovose <=> 6-Deoxy-6-sulfo-D-fructose (R10765, EC 5.3.1.31). Catalysed by sulfoquinovose isomerase: NT26_2200.
2) 6-Deoxy-6-sulfo-D-fructose => 6-Deoxy-6-sulfo-D-fructose 1-phosphate. Reaction R10970. No gene is listed for this step.
3) 6-Deoxy-6-sulfo-D-fructose 1-phosphate => (2S)-3-Sulfolactaldehyde. Reaction R10760. No gene is listed for this step.
4) (2S)-3-Sulfolactaldehyde => (2S)-2,3-Dihydroxypropane-1-sulfonate. (2S)-2,3-Dihydroxypropane-1-sulfonate + NAD+ <=> (2S)-3-Sulfolactaldehyde + NADH + H+ (R10719, EC 1.1.1.373). Catalysed by 4-hydroxybutyrate dehydrogenase / sulfolactaldehyde 3-reductase: NT26_p10281.

## Further reactions
  UDP-glucose => UDP-6-sulfoquinovose. UDP-glucose + Sulfite <=> UDP-6-sulfoquinovose + H2O (R05775, EC 3.13.1.1). Catalysed by UDP-sulfoquinovose synthase: SQD (NT26_2661).
  6-Dehydro-D-glucose => D-Glucose. D-Glucose + NADP+ <=> 6-Dehydro-D-glucose + NADPH + H+ (R12997, EC 1.1.1.432). Catalysed by 6-dehydroglucose reductase: ycsN (NT26_3668).
  (2R)-3-Sulfolactate <=> 3-Sulfopyruvate. (2R)-3-Sulfolactate + NAD+ <=> 3-Sulfopyruvate + NADH + H+ (R07136, EC 1.1.1.37). Catalysed by malate dehydrogenase: mdh (NT26_3492).

## Other genes on the map
  NT26_3669: Methanesulfonate sulfonatase [K26058; EC 1.14.14.181]
  NT26_3667: Nitrilotriacetate monooxygenase [K28637; EC 1.5.1.42]

## Modules complete in this genome
  Sulfoquinovose degradation, sulfoquinovose => glucose (M01051)
